Protein export - Thermodesulfobacterium commune
KEGG pathway tcm03060
Organism: Thermodesulfobacterium commune (Prokaryotes > Bacteria > Thermodesulfobacteriota > Thermodesulfobacterium)
Projected from a reference pathway through KEGG orthologs, so not all of it need apply to this organism.
Class: Genetic Information Processing > Folding, sorting and degradation

[Genes]
  HL41_05345: preprotein translocase subunit SecY [K03076]
  HL41_02845: preprotein translocase subunit SecF [K12257]
  HL41_01720: hypothetical protein [K03210]
  HL41_04075: hypothetical protein [K03217]
  HL41_00455: signal recognition particle [K03106; EC 3.6.5.4]
  HL41_08385: cell division protein FtsY [K03110]
  HL41_05675: preprotein translocase subunit TatA [K03116]
  HL41_00635: hypothetical protein [K03118]
  HL41_00680: preprotein translocase [K03118]
  HL41_05670: hypothetical protein [K03118]
  HL41_03035: signal peptidase I [K03100; EC 3.4.21.89]
  HL41_01845: hypothetical protein [K03101; EC 3.4.23.36]
